Pathway: Arginine and proline metabolism - Pectobacterium wasabiae
KEGG pathway pws00330
Organism: Pectobacterium wasabiae (Prokaryotes > Bacteria > Enterobacteria > Pectobacterium)
Derived from the reference map by orthology, which does not show that the pathway is active here.
Class: Metabolism > Amino acid metabolism

Proline biosynthesis, glutamate => proline (module M00015, complete in this genome):
1. L-Glutamate => L-Glutamyl 5-phosphate. ATP + L-Glutamate <=> ADP + L-Glutamyl 5-phosphate (R00239, EC 2.7.2.11). Catalysed by glutamate 5-kinase: A7983_13440.
2. L-Glutamyl 5-phosphate => L-Glutamate 5-semialdehyde. L-Glutamate 5-semialdehyde + Orthophosphate + NADP+ <=> L-Glutamyl 5-phosphate + NADPH + H+ (R03313, EC 1.2.1.41). Catalysed by glutamate-5-semialdehyde dehydrogenase: A7983_13445.
3. L-Glutamate 5-semialdehyde <=> (S)-1-Pyrroline-5-carboxylate. L-Glutamate 5-semialdehyde <=> (S)-1-Pyrroline-5-carboxylate + H2O (R03314). Non-enzymatic.
4. (S)-1-Pyrroline-5-carboxylate <=> L-Proline. L-Proline + NADP+ <=> (S)-1-Pyrroline-5-carboxylate + NADPH + H+ (R01251, EC 1.5.1.2). Catalysed by pyrroline-5-carboxylate reductase: A7983_03135.

Further reactions:
* L-Arginine => Agmatine. L-Arginine <=> Agmatine + CO2 (R00566, EC 4.1.1.19). Catalysed by arginine decarboxylase: A7983_04570.
* (S)-1-Pyrroline-5-carboxylate <=> L-Proline. L-Proline + NAD+ <=> (S)-1-Pyrroline-5-carboxylate + NADH + H+ (R01248, EC 1.5.1.2). Catalysed by pyrroline-5-carboxylate reductase: A7983_03135.
* L-Ornithine => Putrescine. L-Ornithine <=> Putrescine + CO2 (R00670, EC 4.1.1.17). Catalysed by ornithine decarboxylase: A7983_13585.
* Agmatine => N-Carbamoylputrescine. Agmatine + H2O <=> N-Carbamoylputrescine + Ammonia (R01416, EC 3.5.3.12). Catalysed by agmatine deiminase: A7983_06700.
* N-Carbamoylputrescine => Putrescine. N-Carbamoylputrescine + H2O <=> Putrescine + CO2 + Ammonia (R01152, EC 3.5.1.53). Catalysed by N-carbamoylputrescine amidase: A7983_06705.
* 4-Aminobutyraldehyde => 4-Aminobutanoate. 4-Aminobutyraldehyde + NAD+ + H2O <=> 4-Aminobutanoate + NADH + H+ (R02549, EC 1.2.1.19). Catalysed by aminobutyraldehyde dehydrogenase: A7983_22460.
* Putrescine => N-Acetylputrescine. Acetyl-CoA + Putrescine <=> CoA + N-Acetylputrescine (R01154, EC 2.3.1.57). Catalysed by diamine N-acetyltransferase: A7983_14760.
* Putrescine => 4-Aminobutyraldehyde. Putrescine + 2-Oxoglutarate <=> 4-Aminobutyraldehyde + L-Glutamate (R01155, EC 2.6.1.82). Catalysed by putrescine aminotransferase: A7983_22455, A7983_10610.
* L-1-Pyrroline-3-hydroxy-5-carboxylate => Hydroxyproline. Hydroxyproline + NAD+ <=> L-1-Pyrroline-3-hydroxy-5-carboxylate + NADH + H+ (R03291, EC 1.5.1.2). Catalysed by pyrroline-5-carboxylate reductase: A7983_03135.
* L-1-Pyrroline-3-hydroxy-5-carboxylate => Hydroxyproline. Hydroxyproline + NADP+ <=> L-1-Pyrroline-3-hydroxy-5-carboxylate + NADPH + H+ (R03293, EC 1.5.1.2). Catalysed by pyrroline-5-carboxylate reductase: A7983_03135.
* L-erythro-4-Hydroxyglutamate => (4R)-4-Hydroxy-2-oxoglutarate. L-erythro-4-Hydroxyglutamate + 2-Oxoglutarate <=> (4R)-4-Hydroxy-2-oxoglutarate + L-Glutamate (R05052, EC 2.6.1.1). Catalysed by aspartate aminotransferase: A7983_17555.
* L-erythro-4-Hydroxyglutamate => (4R)-4-Hydroxy-2-oxoglutarate. D-Aspartate + (4R)-4-Hydroxy-2-oxoglutarate <=> Oxaloacetate + L-erythro-4-Hydroxyglutamate (R05053, EC 2.6.1.21). Catalysed by D-alanine transaminase: A7983_01405.

Compounds on the reference map, across all species:
Peptide; S-Adenosyl-L-methionine; Pyruvate; L-Glutamate; Glyoxylate; L-Arginine; L-Ornithine; Urea; Putrescine; L-Proline; Agmatine; Sarcosine; p-Coumaroyl-CoA; Creatine; Spermidine; 4-Aminobutanoate; Feruloyl-CoA; 5-Aminopentanoate; N-Carbamoylputrescine; L-Aspartate 4-semialdehyde; Nitric oxide; 4-Aminobutyraldehyde; Guanidinoacetate; Spermine; D-Proline; Creatinine; Homocarnosine; 1,3-Diaminopropane; 4-Guanidinobutanoate; N-Carbamoylsarcosine; 5-Amino-2-oxopentanoic acid; S-Adenosylmethioninamine; Hydroxyproline; L-Glutamate 5-semialdehyde; N-Acetyl-L-glutamate 5-semialdehyde; Nopaline; Phosphocreatine; N-Methylhydantoin; 4-Guanidinobutanal; N-Acetylputrescine; 4-Acetamidobutanoate; 4-Guanidinobutanamide; Phosphoguanidinoacetate; L-Glutamyl 5-phosphate; N2-Succinyl-L-arginine; Norspermidine; N2-Succinyl-L-ornithine; 1-Pyrroline-2-carboxylate; 5-Guanidino-2-oxopentanoate; (S)-1-Pyrroline-5-carboxylate; Octopine; L-1-Pyrroline-3-hydroxy-5-carboxylate; trans-3-Hydroxy-L-proline; N-Succinyl-L-glutamate; N-Succinyl-L-glutamate 5-semialdehyde; N(omega)-Hydroxyarginine; N4-Acetylaminobutanal; L-4-Hydroxyglutamate semialdehyde; L-Arginine phosphate; (4R)-4-Hydroxy-2-oxoglutarate; L-erythro-4-Hydroxyglutamate; Feruloylputrescine; gamma-L-Glutamylputrescine; gamma-Glutamyl-gamma-aminobutyraldehyde; 4-(L-gamma-Glutamylamino)butanoate; Carboxyspermidine; Carboxynorspermidine; p-Coumaroylputrescine; cis-3-Hydroxy-L-proline

Modules complete in this genome:
* Proline biosynthesis, glutamate => proline (M00015)

Related pathways:
* Citrate cycle (TCA cycle); Arginine biosynthesis; Alanine, aspartate and glutamate metabolism; Glycine, serine and threonine metabolism; Cysteine and methionine metabolism; Lysine degradation; beta-Alanine metabolism; D-Amino acid metabolism; Glutathione metabolism; Glyoxylate and dicarboxylate metabolism; Butanoate metabolism; Pantothenate and CoA biosynthesis
